Organism: Neptunomonas japonica JAMM 1380. Proteins placed by automatic annotation (unreviewed entries).

Sub-pathway: protein N(6)-(lipoyl)lysine from octanoyl-[acyl-carrier-protein]
Step 1 of 2: lipoyl(octanoyl) transferase (EC 2.3.1.181). Genes: lipB (NEJAP_0511, A0A7R6PS23)
  octanoyl-[ACP] + L-lysyl-[protein] = N(6)-octanoyl-L-lysyl-[protein] + holo-[ACP] + H(+) [RHEA:17665]
Step 2 of 2: lipoyl synthase (EC 2.8.1.8). Genes: lipA (NEJAP_0512, A0A7R6SUG2)
  [[Fe-S] cluster scaffold protein carrying a second [4Fe-4S](2+) cluster] + N(6)-octanoyl-L-lysyl-[protein] + 2 oxidized [2Fe-2S]-[ferredoxin] + 2 S-adenosyl-L-methionine + 4 H(+) = [[Fe-S] cluster scaffold protein] + N(6)-[(R)-dihydrolipoyl]-L-lysyl-[protein] + 4 Fe(3+) + 2 hydrogen sulfide + 2 5'-deoxyadenosine + 2 L-methionine + 2 reduced [2Fe-2S]-[ferredoxin] [RHEA:16585]

Pathway: protein lipoylation via endogenous pathway (protein modification) in Neptunomonas japonica JAMM 1380.
